Notch signaling pathway - Corticium candelabrum
KEGG pathway cclm04330
Organism: Corticium candelabrum (Eukaryotes > Animals > other Metazoa > Poriferans)
The steps and any description are KEGG's general ones. This genome's genes are matched to them by orthology.
Only part of this genome's gene assignments is listed here.
Class: Environmental Information Processing > Signal transduction

## Interactions and regulation (reference wiring, genes placed by orthology)
- Key: -> activation, -| inhibition, => induced expression, =| repressed expression, --- binding, -+- dissociation, ..> indirect effect, -/- lost interaction, ... state change.
- 134190171 [EP300] -> 134180669 [RBPSUH]
- 134180669 [RBPSUH] => 134182101 [HES1]
- 134180669 [RBPSUH] --- 134179909 [SNW1]
- the complex of 134183782 [HDAC1_2] + 134197249 [CTBP] -| 134180669 [RBPSUH]
- 134182101 [HES1] -| 134180669 [RBPSUH]
- the complex of 134183782 [HDAC1_2] + 134192335 [GRO] -| 134180669 [RBPSUH]
- 134183782 [HDAC1_2] -| 134180669 [RBPSUH]

## Genes
- 134182087: segment polarity protein dishevelled [K02353]
- 134197249: C-terminal-binding protein 1-like [K04496; EC 1.1.1.428]
- 134192335: groucho [K04497]
- 134190171: E1A/CREB-binding protein [K04498; EC 2.3.1.48]
- 134184448: fringe [K05948; EC 2.4.1.222]
- 134180669: recombining binding protein suppressor of hairless [K06053]
- 134182101: hairy and enhancer of split 1 [K06054]
- 134179909: SNW domain-containing protein 1 [K06063]
- 134183782: histone deacetylase 1/2 [K06067; EC 3.5.1.98]
- 134178678: presenilin enhancer 2 [K06170]
- 134176866: nicastrin [K06171]
- 134181064: gamma-secretase subunit APH-1 [K06172]
